Organism: Actinocorallia herbida. Proteins placed by automatic annotation (unreviewed entries).

Sub-pathway: chorismate from D-erythrose 4-phosphate and phosphoenolpyruvate
Step 1 of 7: 3-deoxy-7-phosphoheptulonate synthase (EC 2.5.1.54). Genes: EDD29_6261 (A0A3N1D4Z3)
  D-erythrose 4-phosphate + phosphoenolpyruvate + H2O = 7-phospho-2-dehydro-3-deoxy-D-arabino-heptonate + phosphate [RHEA:14717]
Step 2 of 7: 3-dehydroquinate synthase (EC 4.2.3.4). Genes: aroB (EDD29_1449, A0A3N1CRK1)
  7-phospho-2-dehydro-3-deoxy-D-arabino-heptonate = 3-dehydroquinate + phosphate [RHEA:21968]
Step 3 of 7: 3-dehydroquinate dehydratase (EC 4.2.1.10). Genes: aroQ (EDD29_1450, A0A3N1CRK4)
  3-dehydroquinate = 3-dehydroshikimate + H2O [RHEA:21096]
Step 5 of 7: shikimate kinase (EC 2.7.1.71). Genes: aroK (EDD29_1448, A0A3N1CTC9)
  shikimate + ATP = 3-phosphoshikimate + ADP + H(+) [RHEA:13121]
Step 6 of 7: 3-phosphoshikimate 1-carboxyvinyltransferase (EC 2.5.1.19). Genes: aroA (EDD29_0668, A0A3N1CPT0)
  3-phosphoshikimate + phosphoenolpyruvate = 5-O-(1-carboxyvinyl)-3-phosphoshikimate + phosphate [RHEA:21256]
Step 7 of 7: chorismate synthase (EC 4.2.3.5). Genes: aroC (EDD29_1447, A0A3N1CRK5)
  5-O-(1-carboxyvinyl)-3-phosphoshikimate = chorismate + phosphate [RHEA:21020]

Pathway: chorismate biosynthesis (metabolic intermediate biosynthesis) in Actinocorallia herbida.
